# Protein processing in endoplasmic reticulum - Haliaeetus albicilla (white-tailed eagle)
KEGG pathway hald04141
Organism: Haliaeetus albicilla (white-tailed eagle) (Eukaryotes > Animals > Birds > Accipitriformes)
Projected from a reference pathway through KEGG orthologs, so not all of it need apply to this organism.
Class: Genetic Information Processing > Folding, sorting and degradation

Interactions and regulation (reference wiring, genes placed by orthology):
SEC13/SEC31B/SEC31A binds SEC23A group (SEC23A, SEC23B, SEC24C, SEC24A, SEC24D, SEC24B) and SAR1A/SAR1B.
ERO1A/ERO1B activates P4HB group (P4HB, PDIA4, PDIA6, ERP29, TXNDC5).
SVIP inhibits UBXN4 group (UBXN4, UBXN2A, UBXN6, NSFL1C) and NPLOC4.
SVIP binds VCP.
UBXN4 group binds VCP.
NPLOC4 binds VCP and UFD1.
EIF2AK3 phosphorylates EIF2S1.
EIF2AK3 activates NFE2L2.
EIF2S1 activates ATF4.
WFS1 inhibits ATF6.
ERN1 activates TRAF2 and XBP1.
BAK1 activates CAPN11/CAPN2.

Genes:
SEC61A1 (104311328): protein transport protein Sec61 subunit alpha isoform 1 [K10956]
SEC61A2 (104316746): LOW QUALITY PROTEIN: protein transport protein Sec61 subunit alpha isoform 2 [K10956]
SEC61B (104324658): protein transport protein Sec61 subunit beta [K09481]
SEC61G (104313193): protein transport protein Sec61 subunit gamma [K07342]
SEC62 (104313724): translocation protein SEC62 [K12275]
SEC63 (104320759): translocation protein SEC63 homolog [K09540]
RPN1 (104310945): dolichyl-diphosphooligosaccharide--protein glycosyltransferase subunit 1 [K12666]
RPN2 (104323284): dolichyl-diphosphooligosaccharide--protein glycosyltransferase subunit 2 [K12667]
DAD1 (104314822): dolichyl-diphosphooligosaccharide--protein glycosyltransferase subunit DAD1 [K12668]
DDOST (104311044): dolichyl-diphosphooligosaccharide--protein glycosyltransferase 48 kDa subunit [K12670]
STT3A (104317198): LOW QUALITY PROTEIN: dolichyl-diphosphooligosaccharide--protein glycosyltransferase subunit STT3A [K07151; EC 2.4.99.18]
STT3B (104323406): LOW QUALITY PROTEIN: dolichyl-diphosphooligosaccharide--protein glycosyltransferase subunit STT3B [K07151; EC 2.4.99.18]
104317306: tumor suppressor candidate 3-like [K19478]
MAGT1 (104323621): magnesium transporter protein 1 [K19478]
OSTC (104311573): oligosaccharyltransferase complex subunit OSTC [K26501]
CKAP4 (104312904): cytoskeleton-associated protein 4 [K13999]
SIL1 (104316556): nucleotide exchange factor SIL1 [K14001]
HYOU1 (104313036): hypoxia up-regulated protein 1 [K09486]
HSPA5 (104310748): 78 kDa glucose-regulated protein [K09490; EC 5.6.1.10]
DNAJB11 (104311067): dnaJ homolog subfamily B member 11 [K09517]
DNAJC1 (104318577): dnaJ homolog subfamily C member 1-like [K09521]
DNAJC3 (104313120): dnaJ homolog subfamily C member 3 [K09523]
DNAJC10 (104321734): dnaJ homolog subfamily C member 10 [K09530; EC 1.8.4.-]
HSP90B1 (104318146): endoplasmin [K09487]
CANX (104310872): calnexin isoform X1 [K08054]
PDIA3 (104324815): protein disulfide-isomerase A3 [K08056; EC 5.3.4.1]
CALR3 (104318235): calreticulin [K08057]
MAN1A2 (104322815): mannosyl-oligosaccharide 1,2-alpha-mannosidase IB [K01230; EC 3.2.1.113]
MAN1C1 (104323823): mannosyl-oligosaccharide 1,2-alpha-mannosidase IC [K01230; EC 3.2.1.113]
LMAN2 (104319465): vesicular integral-membrane protein VIP36 [K10082]
LMAN1 (104322281): protein ERGIC-53 [K10080]
SAR1A (104312397): GTP-binding protein SAR1a isoform X1 [K07953; EC 3.6.5.-]
SAR1B (104315009): GTP-binding protein SAR1b isoform X1 [K07953; EC 3.6.5.-]
SEC13 (104311685): LOW QUALITY PROTEIN: protein SEC13 homolog [K14004]
SEC31B (104321546): protein transport protein Sec31B isoform X1 [K14005]
SEC31A (104313149): protein transport protein Sec31A [K14005]
SEC23A (104314602): protein transport protein Sec23B [K14006]
SEC23B (104310596): protein transport protein Sec23A [K14006]
SEC24C (104311636): protein transport protein Sec24C isoform X1 [K14007]
SEC24A (104310570): protein transport protein Sec24A [K14007]
SEC24D (104322893): protein transport protein Sec24D [K14007]
SEC24B (104313583): protein transport protein Sec24B [K14007]
UGGT2 (104313119): UDP-glucose:glycoprotein glucosyltransferase 2-like [K11718; EC 2.4.1.-]
UGGT1 (104314911): UDP-glucose:glycoprotein glucosyltransferase 1 [K11718; EC 2.4.1.-]
EDEM1 (104311642): ER degradation-enhancing alpha-mannosidase-like protein 1 isoform X1 [K10084]
EDEM2 (104310972): ER degradation-enhancing alpha-mannosidase-like protein 2 [K10085]
EDEM3 (104311287): ER degradation-enhancing alpha-mannosidase-like protein 3 [K10086]
P4HB (104319613): protein disulfide-isomerase [K09580; EC 5.3.4.1]
PDIA4 (104325182): protein disulfide-isomerase A4 [K09582; EC 5.3.4.1]
PDIA6 (104315171): protein disulfide-isomerase A6 [K09584; EC 5.3.4.1]
ERP29 (104312453): endoplasmic reticulum resident protein 29 [K09586]
TXNDC5 (104322298): thioredoxin domain-containing protein 5 [K13984; EC 5.3.4.1]
ERO1A (104321330): ERO1-like protein alpha [K10950; EC 1.8.4.-]
ERO1B (104325187): ERO1-like protein beta [K10976; EC 1.8.4.-]
ERLEC1 (104321933): endoplasmic reticulum lectin 1 [K14008]
SSR1 (104312058): translocon-associated protein subunit alpha [K13249]
SSR2 (104312262): translocon-associated protein subunit beta [K13250]
SSR3 (104321918): translocon-associated protein subunit gamma [K13251]
TRAM1 (104311292): translocating chain-associated membrane protein 1 [K14010]
104310988: LOW QUALITY PROTEIN: translocating chain-associated membrane protein 1-like 1 [K14010]
DERL1 (104312320): derlin-1 [K11519]
DERL3 (104325763): derlin-3 [K13989]
DERL2 (104311698): derlin-2 isoform X1 [K13989]
UBXN4 (104323149): UBX domain-containing protein 4 isoform X1 [K24348]
UBXN2A (104321466): UBX domain-containing protein 2A [K24349]
UBXN6 (104317412): UBX domain-containing protein 6 [K14011]
NSFL1C (104320401): NSFL1 cofactor p47 [K14012]
SVIP (104324151): small VCP/p97-interacting protein [K14014]
VCP (104322601): transitional endoplasmic reticulum ATPase [K13525]
NPLOC4 (104321405): nuclear protein localization protein 4 homolog [K14015]
UFD1 (104311052): ubiquitin fusion degradation protein 1 homolog isoform X1 [K14016]
HSPA8 (104319819): heat shock 70 kDa protein 6 [K03283]
DNAJA1 (104323749): dnaJ homolog subfamily A member 1 [K09502]
DNAJA2 (104311531): dnaJ homolog subfamily A member 2 [K09503]
104316242: dnaJ homolog subfamily B member 1-like [K09507]
DNAJB12 (104322962): dnaJ homolog subfamily B member 12 [K09518]
DNAJC5 (104313901): dnaJ homolog subfamily C member 5 [K09525]
104313942: LOW QUALITY PROTEIN: cysteine string protein-like [K09525]
104324659: heat shock protein HSP 90-beta isoform X1 [K04079]
HSP90AA1 (104318183): heat shock protein HSP 90-alpha [K04079]
HSPA4L (104310823): heat shock 70 kDa protein 4L isoform X1 [K09485]
HSPH1 (104313124): LOW QUALITY PROTEIN: heat shock protein 105 kDa [K09485]
BAG1 (104325648): BAG family molecular chaperone regulator 1 [K09555]
BAG2 (104324015): BAG family molecular chaperone regulator 2 [K09556]
CRYAB (104316734): alpha-crystallin B chain [K09542]
YOD1 (104312997): ubiquitin thioesterase OTU1 [K13719; EC 3.1.2.-]
PLAA (104310818): phospholipase A-2-activating protein [K14018]
RAD23B (104311151): UV excision repair protein RAD23 homolog B [K10839]
UBQLN4 (104319090): ubiquilin-4 [K04523]
104318121: ubiquilin-2-like [K04523]
UBQLN1 (104311376): ubiquilin-1 [K04523]
NGLY1 (104311186): peptide-N(4)-(N-acetyl-beta- glucosaminyl)asparagine amidase [K01456; EC 3.5.1.52]
ATXN3 (104321253): ataxin-3 isoform X1 [K11863; EC 3.4.22.-]
UBE4B (104316535): ubiquitin conjugation factor E4 B isoform X1 [K10597; EC 2.3.2.27]
EIF2AK3 (104319639): eukaryotic translation initiation factor 2-alpha kinase 3 [K08860; EC 2.7.11.1]
EIF2S1 (104319498): eukaryotic translation initiation factor 2 subunit 1 [K03237]
NFE2L2 (104319839): nuclear factor erythroid 2-related factor 2 [K05638]
ATF4 (104312095): cyclic AMP-dependent transcription factor ATF-4 [K04374]
ATF6 (104311438): cyclic AMP-dependent transcription factor ATF-6 alpha [K09054]
WFS1 (104323405): LOW QUALITY PROTEIN: wolframin [K14020]
MBTPS1 (104310832): membrane-bound transcription factor site-1 protease [K08653; EC 3.4.21.112]
MBTPS2 (104321500): membrane-bound transcription factor site-2 protease [K07765; EC 3.4.24.85]
XBP1 (104316385): X-box-binding protein 1 [K09027]
ERN1 (104318499): serine/threonine-protein kinase/endoribonuclease IRE1 [K08852; EC 2.7.11.1, 3.1.26.-]
TRAF2 (104317841): TNF receptor-associated factor 2 [K03173; EC 2.3.2.27]
MAPK10 (104324418): mitogen-activated protein kinase 10-like [K04440; EC 2.7.11.24]
MAPK8 (104317444): mitogen-activated protein kinase 8 isoform X1 [K04440; EC 2.7.11.24]
MAPK9 (104317803): mitogen-activated protein kinase 9 isoform X1 [K04440; EC 2.7.11.24]
BAK1 (104312285): bcl-2 homologous antagonist/killer isoform X1 [K14021]
CAPN11 (104320097): LOW QUALITY PROTEIN: calpain-1 catalytic subunit-like [K01367; EC 3.4.22.52]
CAPN2 (104317978): calpain-2 catalytic subunit [K03853; EC 3.4.22.53]
MARCHF6 (104317995): E3 ubiquitin-protein ligase MARCH6 isoform X1 [K10661; EC 2.3.2.27]
UBE2J1 (104318547): ubiquitin-conjugating enzyme E2 J1 isoform X1 [K10578; EC 2.3.2.23]
UBE2J2 (104320580): ubiquitin-conjugating enzyme E2 J2 isoform X1 [K04554; EC 2.3.2.23]
UBE2G1 (104320013): ubiquitin-conjugating enzyme E2 G1 [K10575; EC 2.3.2.23]
UBE2G2 (104322422): ubiquitin-conjugating enzyme E2 G2 isoform X1 [K04555; EC 2.3.2.23]
RNF185 (104319320): E3 ubiquitin-protein ligase RNF185 isoform X1 [K10666; EC 2.3.2.27]
SELENOS (104321071): selenoprotein S [K14025]
SEL1L (104324535): protein sel-1 homolog 1 [K14026]
HERPUD1 (104317500): homocysteine-responsive endoplasmic reticulum-resident ubiquitin-like domain member 1 protein [K14027]
AMFR (104316995): E3 ubiquitin-protein ligase AMFR isoform X1 [K10636; EC 2.3.2.36]
UBE2D3 (104319281): ubiquitin-conjugating enzyme E2 D3-like [K06689; EC 2.3.2.23]
UBE2D2 (104314396): ubiquitin-conjugating enzyme E2 D2 isoform X1 [K06689; EC 2.3.2.23]
UBE2D1 (104311590): ubiquitin-conjugating enzyme E2 D1 isoform X1 [K06689; EC 2.3.2.23]
RBX1 (104318900): E3 ubiquitin-protein ligase RBX1 [K03868; EC 2.3.2.32]
CUL1 (104323242): cullin-1 isoform X1 [K03347]
SKP1 (104324276): S-phase kinase-associated protein 1 [K03094]
FBXO2 (104320267): LOW QUALITY PROTEIN: F-box only protein 2-like [K10099]
104311710: F-box only protein 6-like [K10100]
